Thiamine biosynthesis in Candidatus Accumulibacter similis

Genome GCA_013347225.1 (Betaproteobacteria); 6 of 11 orthologous groups present.

- ThiC, 4-amino-2-methyl-5-hydroxymethylpyrimidine (HMP) synthase ThiC (COG0422; EC 4.1.99.17): HT579_01925 (QKS27818.1, 638 aa)
  5-amino-1-(5-phospho-beta-D-ribosyl)imidazole + S-adenosyl-L-methionine = 4-amino-2-methyl-5-(phosphooxymethyl)pyrimidine + CO + 5'-deoxyadenosine + formate + L-methionine + 3 H(+)
- ThiD, Hydroxymethylpyrimidine/phosphomethylpyrimidine kinase (COG0351; EC 2.7.1.49;EC 2.7.4.7): HT579_17530 (QKS30557.1, 289 aa)
  4-amino-5-hydroxymethyl-2-methylpyrimidine + ATP = 4-amino-2-methyl-5-(phosphooxymethyl)pyrimidine + ADP + H(+); 4-amino-2-methyl-5-(phosphooxymethyl)pyrimidine + ATP = 4-amino-2-methyl-5-(diphosphooxymethyl)pyrimidine + ADP
- ThiS, Sulfur carrier protein ThiS (COG2104): HT579_00925 (QKS27652.1, 84 aa), HT579_09085 (QKS29046.1, 66 aa)
- ThiE, Thiamine monophosphate synthase (COG0352; EC 2.5.1.3): HT579_06305 (QKS28570.1, 315 aa), HT579_17525 (QKS30556.1, 220 aa)
  (1) 2-[(2R,5Z)-2-carboxy-4-methylthiazol-5(2H)-ylidene]ethyl phosphate + 4-amino-2-methyl-5-(diphosphooxymethyl)pyrimidine + 2 H(+) = thiamine phosphate + CO2 + diphosphate. (2) 2-(2-carboxy-4-methylthiazol-5-yl)ethyl phosphate + 4-amino-2-methyl-5-(diphosphooxymethyl)pyrimidine + 2 H(+) = thiamine phosphate + CO2 + diphosphate. (3) 4-methyl-5-(2-phosphooxyethyl)-thiazole + 4-amino-2-methyl-5-(diphosphooxymethyl)pyrimidine + H(+) = thiamine phosphate + diphosphate
- ThiG, Thiazole synthase ThiGH, ThiG subunit (COG2022; EC 2.8.1.10): HT579_09090 (QKS29047.1, 264 aa)
  [ThiS sulfur-carrier protein]-C-terminal-Gly-aminoethanethioate + 2-iminoacetate + 1-deoxy-D-xylulose 5-phosphate = [ThiS sulfur-carrier protein]-C-terminal Gly-Gly + 2-[(2R,5Z)-2-carboxy-4-methylthiazol-5(2H)-ylidene]ethyl phosphate + 2 H2O + H(+)
- ThiL, Thiamine monophosphate kinase (COG0611; EC 2.7.4.16): HT579_04725 (QKS28299.1, 317 aa)
  thiamine phosphate + ATP = thiamine diphosphate + ADP
Not found in this genome: ThiI (COG0301), ThiH (COG1060), ThiM (COG2145), ThiN (COG1564), ThiR (COG1992)
